Organism: Escherichia coli (strain B / BL21-DE3)
Category: Metabolic
Propagated by homology from PW002096

Summary:
2-O-α-Mannosyl-D-glycerate (MG; also named as Alpha-Mannosylglycerate) is an organic compound that will affect the osmosis in hyperthermophilic archaea and bacteria. In E.coli, 2-O-α-mannosyl-D-glycerate PTS permease (mngA) import MG into cell, and then phosphorylate MG to 2-O-(6-phospho-α-mannosyl)-D-glycerate by phosphocarrier protein HPr. 2-O-(6-phospho-α-mannosyl)-D-glycerate is converted to glyceric acid as well as mannose 6-phosphate by alpha-mannosidase mngB. Finally, glyceric acid is catalyzed to 2-Phospho-D-glyceric acid with ATP as energy source by Glycerate kinase 2. E.coli can't use MG as osmotic stress protection, but it can use MG as a carbon source.

Reactions among these elements:
1. Glyceric acid + Adenosine triphosphate => 2-Phospho-D-glyceric acid + Adenosine diphosphate + Hydrogen Ion; enzyme: glycerate kinase

Proteins:
NAD(P) transhydrogenase subunit beta; Glycerate kinase; Phosphocarrier protein HPr; Transcriptional regulator, GntR family

Genes in the diagram:
ECBD_2044, ECBD_3144, ECBD_1266, ECBD_2931

Compounds and other labels in the diagram:
2(α-D-Mannosyl)-D-glycerate; 2-O-(6-Phospho-α-mannosyl)-D-glycerate; 2-Phospho-D-glyceric acid; Adenosine diphosphate; Adenosine triphosphate; Gluconeogenesis; Glyceric acid; Hydrogen Ion; L-Malic acid; Mannose 6-phosphate; Water

Pathway: 2-O-alpha-Mannosyl-D-glycerate Degradation (PW506551)